# Pentose and glucuronate interconversions - Pseudohalocynthiibacter aestuariivivens
KEGG pathway paed00040
Organism: Pseudohalocynthiibacter aestuariivivens (Prokaryotes > Bacteria > Alphaproteobacteria > Pseudohalocynthiibacter)
Projected from a reference pathway through KEGG orthologs, so not all of it need apply to this organism.
Class: Metabolism > Carbohydrate metabolism

Reactions
  UDP-glucose <=> UDP-glucuronate. UDP-glucose + H2O + 2 NAD+ <=> UDP-glucuronate + 2 NADH + 2 H+ (R00286, EC 1.1.1.22). Catalysed by UDPglucose 6-dehydrogenase: G5B38_06790.
  Xylitol <=> D-Xylulose. Xylitol + NAD+ <=> D-Xylulose + NADH + H+ (R01896, EC 1.1.1.14). Catalysed by L-iditol 2-dehydrogenase: G5B38_19305.
  D-Glucose 1-phosphate => UDP-glucose. UTP + D-Glucose 1-phosphate <=> Diphosphate + UDP-glucose (R00289, EC 2.7.7.9). Catalysed by UTP--glucose-1-phosphate uridylyltransferase: galU (G5B38_11205).
  2,5-Dioxopentanoate => 2-Oxoglutarate. 2,5-Dioxopentanoate + NADP+ + H2O <=> 2-Oxoglutarate + NADPH + H+ (R00264, EC 1.2.1.26). Catalysed by 2,5-dioxopentanoate dehydrogenase: G5B38_02505.
  2,5-Dioxopentanoate => 2-Oxoglutarate. 2,5-Dioxopentanoate + NAD+ + H2O <=> 2-Oxoglutarate + NADH + H+ (R11768, EC 1.2.1.-). Catalysed by alpha-ketoglutaric semialdehyde dehydrogenase: G5B38_06240, G5B38_10755, G5B38_10850.
  D-Ribulose 5-phosphate <=> D-Xylulose 5-phosphate (R01529, EC 5.1.3.1). Catalysed by ribulose-phosphate 3-epimerase: G5B38_11335.
